EMBL GEMs bacterium endosymbiont of Mortierella elongata FMR23 6: Threonine and Lysine Metabolism
Organism: bacterium endosymbiont of Mortierella elongata FMR23 6
13 reactions and 14 genes.
The model file names no subsystems; reactions are grouped by the subsystem or pathway that their identifiers have in BiGG, VMH, KEGG or MetaCyc, so a group may be only a fragment of its pathway.

- L-Aspartate 4-semialdehyde + Nicotinamide adenine dinucleotide phosphate + Phosphate ⇌ 4-Phospho-L-aspartate + H+ + Nicotinamide adenine dinucleotide phosphate - reduced in the cytosol. Aspartate-semialdehyde dehydrogenase (EC 1.2.1.11), encoded by WP_081953607.1.
- L-Aspartate + ATP ⇌ 4-Phospho-L-aspartate + ADP in the cytosol. Aspartate kinase (EC 2.7.2.4), encoded by WP_045362307.1.
- L-Allo-threonine + Nicotinamide adenine dinucleotide phosphate ⇌ L-2-Amino-3-oxobutanoate + H+ + Nicotinamide adenine dinucleotide phosphate - reduced in the cytosol. L-allo-threonine dehydrogenase (EC 1.1.1.381), encoded by WP_026921317.1.
- L-Aspartate 4-semialdehyde + Pyruvate → 2,3-Dihydrodipicolinate + H+ + 2 H2O in the cytosol. Dihydrodipicolinate synthase, encoded by WP_045362081.1.
- 2,3-Dihydrodipicolinate + H+ + Nicotinamide adenine dinucleotide phosphate - reduced → Nicotinamide adenine dinucleotide phosphate + 2,3,4,5-Tetrahydrodipicolinate in the cytosol. Dihydrodipicolinate reductase (NADPH) (EC 1.3.1.26), encoded by WP_045364572.1.
- H2O + Succinyl-CoA + 2,3,4,5-Tetrahydrodipicolinate → Coenzyme A + N-Succinyl-2-L-amino-6-oxoheptanedioate in the cytosol. Tetrahydrodipicolinate succinylase (EC 2.3.1.117), encoded by WP_045362356.1.
- 2-Oxoglutarate + N-Succinyl-LL-2,6-diaminoheptanedioate ⇌ L-Glutamate + N-Succinyl-2-L-amino-6-oxoheptanedioate in the cytosol. Succinyldiaminopimelate transaminase (EC 2.6.1.17), encoded by WP_026920628.1 or WP_045363286.1.
- ATP + L-Homoserine → ADP + H+ + O-Phospho-L-homoserine in the cytosol. Homoserine kinase (EC 2.7.1.39), encoded by WP_045362482.1.
- H2O + O-Phospho-L-homoserine → Phosphate + L-Threonine in the cytosol. Threonine synthase (EC 4.2.3.1), encoded by WP_045364815.1.
- H2O + N-Succinyl-LL-2,6-diaminoheptanedioate → LL-2,6-Diaminoheptanedioate + Succinate in the cytosol. Succinyl-diaminopimelate desuccinylase (EC 3.5.1.18), encoded by WP_045362351.1.
- LL-2,6-Diaminoheptanedioate ⇌ Meso-2,6-Diaminoheptanedioate in the cytosol. Diaminopimelate epimerase (EC 5.1.1.7), encoded by WP_045363812.1.
- Meso-2,6-Diaminoheptanedioate + H+ → CO2 + L-Lysine in the cytosol. Diaminopimelate decarboxylase (EC 4.1.1.20), encoded by WP_045363430.1.
- H+ + L-Lysine → 1,5-Diaminopentane + CO2 in the cytosol. Lysine decarboxylase (EC 4.1.1.18), encoded by WP_045362198.1.